Organism: Schrenkiella parvula
Source: MapMan bin assignment (PLAZA 5.0)

Genes assigned to this bin (1):
- Sp3g19180

MapMan bin: Coenzyme metabolism > tetrapyrrol biosynthesis > 5-aminolevulinic acid formation > glutamyl-tRNA reductase regulation > regulatory factor (GluTRBP)
Identifier: 7.12.1.3.2
Parent bin: Coenzyme metabolism > tetrapyrrol biosynthesis > 5-aminolevulinic acid formation > glutamyl-tRNA reductase regulation
